Psychrobacter_glaciei_S31_bc26_testmultiplegenomes (TheMEMOLab/SalmonMicrobialGenomeAtlas_SMGA): Nitrogen metabolism
Organism: Psychrobacter glaciei
4 reactions and 5 genes.
The model file names no subsystems; reactions are grouped by the subsystem or pathway that their identifiers have in BiGG, VMH, KEGG or MetaCyc, so a group may be only a fragment of its pathway.

reaction | equation | compartment | EC | gene rule | PMID
carbonate hydro lyase carbon dioxide forming | H+ + Bicarbonate ⇌ H2O + CO2 | cytosol | 4.2.1.1 | Psychrobacter_glaciei_S31_bc26__testmultiplegenomes.RAST.CDS.2413 | -
NIRBD RXNc | 5 H+ + 3 Nicotinamide adenine dinucleotide - reduced + Nitrite → 2 H2O + Ammonium + 3 Nicotinamide adenine dinucleotide | cytosol | 1.6.6.-, 1.7.1.15, 1.7.1.4 | (Psychrobacter_glaciei_S31_bc26__testmultiplegenomes.RAST.CDS.1410 or Psychrobacter_glaciei_S31_bc26__testmultiplegenomes.RAST.CDS.1407) and Psychrobacter_glaciei_S31_bc26__testmultiplegenomes.RAST.CDS.1411 and Psychrobacter_glaciei_S31_bc26__testmultiplegenomes.RAST.CDS.1406 | -
Nitrite reductase NADPH | 5 H+ + 3 Nicotinamide adenine dinucleotide phosphate - reduced + Nitrite → 2 H2O + Ammonium + 3 Nicotinamide adenine dinucleotide phosphate | cytosol | 1.7.1.4 | Psychrobacter_glaciei_S31_bc26__testmultiplegenomes.RAST.CDS.1411 or (Psychrobacter_glaciei_S31_bc26__testmultiplegenomes.RAST.CDS.1410 or Psychrobacter_glaciei_S31_bc26__testmultiplegenomes.RAST.CDS.1407) | -
carbamate hydro lyase | 2 H+ + cbmt → CO2 + Ammonium | cytosol | 3.5.1.110, 4.2.1.104 | unknown gene | -